L-threonine biosynthesis in Algoriphagus hitonicola

Class: Amino-acid biosynthesis. Proteins placed by automatic annotation (unreviewed entries).

Sub-pathway: L-threonine from L-aspartate
Step 1 of 5: aspartate kinase (EC 2.7.2.4). Genes: SAMN04487988_104110 (A0A1I2SBG0), SAMN04487988_108155 (A0A1I2V1F7)
  L-aspartate + ATP = 4-phospho-L-aspartate + ADP [RHEA:23776]
Step 1 of 5: aspartate kinase (EC 2.7.2.4); homoserine dehydrogenase (EC 1.1.1.3). Genes: SAMN04487988_108118 (A0A1I2UVN3)
  L-aspartate + ATP = 4-phospho-L-aspartate + ADP [RHEA:23776]
  L-homoserine + NAD(+) = L-aspartate 4-semialdehyde + NADH + H(+) [RHEA:15757]
  L-homoserine + NADP(+) = L-aspartate 4-semialdehyde + NADPH + H(+) [RHEA:15761]
Step 2 of 5: aspartate-semialdehyde dehydrogenase (EC 1.2.1.11). Genes: asd (SAMN04487988_111167, A0A1I2W5H0)
  L-aspartate 4-semialdehyde + phosphate + NADP(+) = 4-phospho-L-aspartate + NADPH + H(+) [RHEA:24284]
Step 4 of 5: homoserine kinase (EC 2.7.1.39). Genes: thrB (SAMN04487988_108117, A0A1I2UZ02)
  L-homoserine + ATP = O-phospho-L-homoserine + ADP + H(+) [RHEA:13985]
Step 5 of 5: threonine synthase (EC 4.2.3.1). Genes: SAMN04487988_108116 (A0A1I2UYY8)
  O-phospho-L-homoserine + H2O = L-threonine + phosphate [RHEA:10840]
